Organism: Trypanosoma cruzi strain CL Brener. Proteins placed by automatic annotation (unreviewed entries).

Member: diphthine methyl ester synthase (EC 2.1.1.314). Genes: Tc00.1047053407477.30 (Q4CSY4), Tc00.1047053511389.130 (Q4DIT8)
  2-[(3S)-amino-3-carboxypropyl]-L-histidyl-[translation elongation factor 2] + 4 S-adenosyl-L-methionine = diphthine methyl ester-[translation elongation factor 2] + 4 S-adenosyl-L-homocysteine + 3 H(+) [RHEA:42652]
Other members. Genes: Tc00.1047053504153.290 (Q4E2Q4)

Pathway: peptidyl-diphthamide biosynthesis (protein modification) in Trypanosoma cruzi strain CL Brener.
